(R)-pantothenate biosynthesis in Nitrosococcus halophilus Nc 4

Class: Cofactor biosynthesis. Proteins placed by automatic annotation (unreviewed entries).

Sub-pathway: (R)-pantoate from 3-methyl-2-oxobutanoate
Step 1 of 2: 3-methyl-2-oxobutanoate hydroxymethyltransferase (EC 2.1.2.11). Genes: panB (Nhal_1072, D5BZ31)
  (6R)-5,10-methylene-5,6,7,8-tetrahydrofolate + 3-methyl-2-oxobutanoate + H2O = 2-dehydropantoate + (6S)-5,6,7,8-tetrahydrofolate [RHEA:11824]

Sub-pathway: beta-alanine from L-aspartate
Step 1 of 1: aspartate 1-decarboxylase (EC 4.1.1.11). Genes: panD (Nhal_1074, D5BZ33)
  L-aspartate + H(+) = beta-alanine + CO2 [RHEA:19497]

Sub-pathway: (R)-pantothenate from (R)-pantoate and beta-alanine
Step 1 of 1: pantoate--beta-alanine ligase (AMP-forming) (EC 6.3.2.1). Genes: panC (Nhal_1073, D5BZ32)
  (R)-pantoate + beta-alanine + ATP = (R)-pantothenate + AMP + diphosphate + H(+) [RHEA:10912]
